Pathway: C5-Branched dibasic acid metabolism - Natronomonas salina
KEGG pathway nsal00660
Organism: Natronomonas salina (Prokaryotes > Archaea > Methanobacteriota > Natronomonas)
The steps and any description are KEGG's general ones. This genome's genes are matched to them by orthology.
Class: Metabolism > Carbohydrate metabolism

Isoleucine biosynthesis, pyruvate => 2-oxobutanoate (module M00535, complete in this genome):
(1) Pyruvate => (R)-2-Methylmalate. Acetyl-CoA + Pyruvate + H2O <=> (R)-2-Methylmalate + CoA (R07399, EC 2.3.3.21). Catalysed by (R)-citramalate synthase: HWV07_14295.
(2) (R)-2-Methylmalate <=> 2-Methylmaleate. (R)-2-Methylmalate <=> 2-Methylmaleate + H2O (R03896, EC 4.2.1.35). Catalysed by 3-isopropylmalate/(R)-2-methylmalate dehydratase large subunit: leuC (HWV07_00705); 3-isopropylmalate/(R)-2-methylmalate dehydratase small subunit: leuD (HWV07_00710).
(3) 2-Methylmaleate <=> D-erythro-3-Methylmalate. 2-Methylmaleate + H2O <=> D-erythro-3-Methylmalate (R03898, EC 4.2.1.35). Catalysed by 3-isopropylmalate/(R)-2-methylmalate dehydratase large subunit: leuC; 3-isopropylmalate/(R)-2-methylmalate dehydratase small subunit: leuD.
(4) D-erythro-3-Methylmalate <=> 2-Oxobutanoate. 2-Oxobutanoate + CO2 + NADH + H+ <=> D-erythro-3-Methylmalate + NAD+ (R00994, EC 1.1.1.85). Catalysed by 3-isopropylmalate dehydrogenase: HWV07_00715.

Further reactions:
Pyruvate => (S)-2-Acetolactate. (S)-2-Acetolactate + CO2 <=> 2 Pyruvate (R00226, EC 2.2.1.6). Catalysed by acetolactate synthase I/II/III large subunit: HWV07_17850, ilvB (HWV07_00685), HWV07_03925, HWV07_04645; acetolactate synthase I/III small subunit: ilvN (HWV07_00690).
Itaconate <=> Itaconyl-CoA. ATP + Itaconate + CoA <=> ADP + Orthophosphate + Itaconyl-CoA (R02404, EC 6.2.1.5). Catalysed by succinyl-CoA synthetase alpha subunit: sucD (HWV07_19460); succinyl-CoA synthetase beta subunit: sucC (HWV07_19465).
(3S)-Citramalyl-CoA <=> Itaconyl-CoA. (3S)-Citramalyl-CoA <=> Itaconyl-CoA + H2O (R02491, EC 4.2.1.56). Catalysed by itaconyl-CoA hydratase: HWV07_13725.

Modules complete in this genome:
Isoleucine biosynthesis, pyruvate => 2-oxobutanoate (M00535)
